Arthrobacter sp. FW305-BF8

Carbohydrate-active enzymes of this genome, by CAZy family (locus or protein name [GenBank protein]).
Taxonomy ID: 2879617
Lineage: cellular organisms; Bacteria; Bacillati; Actinomycetota; Actinomycetes; Micrococcales; Micrococcaceae; Arthrobacter; unclassified Arthrobacter
Glycoside Hydrolases (GH) in 71 proteins; GlycosylTransferases (GT) in 47 proteins; Carbohydrate Esterases (CE) in 3 proteins; Auxiliary Activitys (AA) in 1 proteins; Carbohydrate-Binding Modules (CBM) in 15 proteins

GH1
  LFT45_18920 [UKA53758.1]
  LFT45_20255 [UKA54008.1]
  LFT45_15915 [UKA53204.1]
GH2
  LFT45_03035 (UidA) [UKA54938.1]
  LFT45_22965 [UKA56738.1]
GH3
  LFT45_15495 [UKA56533.1]
  LFT45_18450 [UKA53673.1]
  LFT45_16880 [UKA53383.1]
GH4
  LFT45_15535 [UKA53136.1]
GH13
  LFT45_04145 [UKA55136.1]
  LFT45_00765 (TreS) [UKA54528.1]
  LFT45_15580 (TreY) [UKA53144.1]
  LFT45_04100 (TreS) [UKA55130.1]
  LFT45_22020 [UKA54330.1]
  LFT45_02815 [UKA54897.1]
  LFT45_16200 [UKA53259.1]
  LFT45_04095 [UKA56414.1]
  LFT45_11080 [UKA52319.1]
  LFT45_22025 [UKA54331.1]
  LFT45_02230 [UKA54795.1]
GH15
  LFT45_06335 [UKA55534.1]
  LFT45_10605 [UKA56305.1]
  LFT45_18900 [UKA53755.1]
  LFT45_10195 [UKA56237.1]
GH18
  LFT45_17430 [UKA53484.1]
GH23
  LFT45_22805 [UKA56707.1]
GH25
  LFT45_14460 [UKA52936.1]
GH30+CBM13
  LFT45_01595 [UKA54677.1]
GH32
  LFT45_20710 [UKA54092.1]
  LFT45_00415 [UKA54465.1]
  LFT45_17715 [UKA53534.1]
  LFT45_17720 [UKA53535.1]
  LFT45_03445 [UKA55014.1]
GH32+CBM38+CBM38
  LFT45_02215 [UKA54792.1]
GH33
  LFT45_00925 [UKA54558.1]
GH36
  LFT45_19980 [UKA53955.1]
  LFT45_20000 [UKA53959.1]
GH38
  LFT45_05165 [UKA55318.1]
GH42
  LFT45_01590 [UKA54676.1]
  LFT45_18385 [UKA53661.1]
GH46
  LFT45_05730 [UKA55421.1]
GH51
  LFT45_19640 [UKA53893.1]
GH65
  LFT45_02440 [UKA54831.1]
GH68
  LFT45_02780 [UKA54891.1]
GH76
  LFT45_03465 [UKA55018.1]
GH77
  LFT45_02225 (MalQ) [UKA54794.1]
GH78
  LFT45_20220 [UKA54001.1]
  LFT45_20275 [UKA54012.1]
GH91
  LFT45_00425 [UKA54467.1]
  LFT45_00390 (fragment) [UKA56609.1]
GH176
  LFT45_11065 [UKA52316.1]
  LFT45_01055 [UKA54584.1]
  LFT45_11005 [UKA52305.1]
  LFT45_19550 [UKA53877.1]
  LFT45_04885 [UKA55266.1]
  LFT45_10670 [UKA56316.1]
GH184
  LFT45_04230 [UKA55150.1]
  LFT45_15130 [UKA53061.1]
  LFT45_23205 [UKA56797.1]
GHnc
  LFT45_03725 [UKA55065.1]
  LFT45_07265 [UKA55707.1]
  LFT45_01045 [UKA54582.1]
GHnc+CBM50
  LFT45_05585 [UKA55395.1]
GT1
  LFT45_20060 [UKA53970.1]
  LFT45_20305 [UKA54017.1]
  LFT45_17550 [UKA53505.1]
GT2
  LFT45_03720 [UKA55064.1]
  LFT45_17320 [UKA53465.1]
  LFT45_11935 [UKA52476.1]
  LFT45_14515 [UKA52947.1]
  LFT45_00065 [UKA54398.1]
  LFT45_14550 [UKA52954.1]
  LFT45_04690 (MftF) [UKA55229.1]
  LFT45_14145 [UKA52879.1]
  LFT45_14525 [UKA52949.1]
  LFT45_20480 [UKA54051.1]
  LFT45_12710 [UKA52625.1]
GT4
  LFT45_02585 [UKA54858.1]
  LFT45_17325 (fragment) [UKA53466.1]
  LFT45_15540 (MshA) [UKA53137.1]
  LFT45_20065 [UKA53971.1]
  LFT45_03680 [UKA55057.1]
  LFT45_11060 [UKA52315.1]
  LFT45_03315 [UKA54988.1]
  LFT45_06520 [UKA55567.1]
  LFT45_17330 [UKA56551.1]
  LFT45_12315 [UKA52548.1]
  LFT45_20070 [UKA53972.1]
  LFT45_11660 (GlgA) [UKA52426.1]
  LFT45_20330 (MshA) [UKA54022.1]
  LFT45_07840 [UKA55817.1]
GT9
  LFT45_02605 [UKA56397.1]
  LFT45_02575 [UKA54856.1]
GT20
  LFT45_04175 [UKA56415.1]
GT26
  LFT45_14150 [UKA52880.1]
GT28
  LFT45_08915 (MurG) [UKA56012.1]
GT35
  LFT45_04090 (GlgP) [UKA55129.1]
GT39
  LFT45_07225 [UKA55700.1]
GT51
  LFT45_02690 [UKA54877.1]
  LFT45_00950 [UKA54563.1]
  LFT45_18670 [UKA53711.1]
GT87
  LFT45_16330 [UKA53281.1]
  LFT45_16315 [UKA53278.1]
GT119
  LFT45_10780 (FtsW) [UKA56336.1]
  LFT45_08910 (FtsW) [UKA56011.1]
  LFT45_00125 [UKA54409.1]
GTnc
  LFT45_07170 (fragment) [UKA55689.1]
  LFT45_02580 [UKA54857.1]
  LFT45_21460 [UKA54223.1]
CE4+GT2
  LFT45_06325 [UKA55532.1]
CE9
  LFT45_01265 (NagA) [UKA54625.1]
CE14
  LFT45_07015 (McA) [UKA55662.1]
CBM32+AA5
  LFT45_05215 [UKA55327.1]
CBM48+GH13
  LFT45_15575 (TreZ) [UKA56535.1]
  LFT45_16805 (GlgX) [UKA53368.1]
  LFT45_04105 [UKA55131.1]
  LFT45_04075 (GlgX) [UKA55126.1]
  LFT45_15585 (GlgX) [UKA53145.1]
CBM50
  LFT45_16390 [UKA53292.1]
  LFT45_08350 [UKA55909.1]
  LFT45_21925 [UKA54312.1]
CBM50+CBM50+CBM50+GH23
  LFT45_08840 [UKA55997.1]
CBM50+CBM50+GH23
  LFT45_19935 [UKA53948.1]
CBM67+GH78
  LFT45_21665 [UKA54263.1]